Galactose metabolism - Hymenobacter volaticus
KEGG pathway hvl00052
Organism: Hymenobacter volaticus (Prokaryotes > Bacteria > Bacteroidota > Hymenobacter)
Genes are placed on KEGG's reference pathway by orthology. The organism may not use every step.
Class: Metabolism > Carbohydrate metabolism

[UDP-Gal biosynthesis, Gal => UDP-Gal (module M00554, complete in this genome)]
1. alpha-D-Galactose => alpha-D-Galactose 1-phosphate. ATP + alpha-D-Galactose <=> ADP + alpha-D-Galactose 1-phosphate (R01092, EC 2.7.1.6). Catalysed by galactokinase: MUN86_06700.
2. alpha-D-Galactose 1-phosphate <=> UDP-alpha-D-galactose. UDP-glucose + alpha-D-Galactose 1-phosphate <=> D-Glucose 1-phosphate + UDP-alpha-D-galactose (R00955, EC 2.7.7.12). Catalysed by UDPglucose--hexose-1-phosphate uridylyltransferase: MUN86_06695.

[Further reactions]
D-Galactose <=> alpha-D-Galactose (R10619, EC 5.1.3.3). Catalysed by aldose 1-epimerase: MUN86_06720.
UDP-alpha-D-galactose <=> UDP-alpha-D-galactofuranose (R00505, EC 5.4.99.9). Catalysed by UDP-galactopyranose mutase: glf (MUN86_19115).
D-Tagatose 6-phosphate <=> D-Tagatose 1,6-bisphosphate. D-Tagatose 6-phosphate + ATP <=> D-Tagatose 1,6-bisphosphate + ADP (R03236, EC 2.7.1.11). Catalysed by 6-phosphofructokinase 2: MUN86_03305.
D-Tagatose 6-phosphate <=> D-Tagatose 1,6-bisphosphate. CTP + D-Tagatose 6-phosphate <=> CDP + D-Tagatose 1,6-bisphosphate (R03237, EC 2.7.1.11). Catalysed by 6-phosphofructokinase 2: MUN86_03305.
D-Tagatose 6-phosphate <=> D-Tagatose 1,6-bisphosphate. UTP + D-Tagatose 6-phosphate <=> UDP + D-Tagatose 1,6-bisphosphate (R03238, EC 2.7.1.11). Catalysed by 6-phosphofructokinase 2: MUN86_03305.
D-Tagatose 6-phosphate <=> D-Tagatose 1,6-bisphosphate. ITP + D-Tagatose 6-phosphate <=> IDP + D-Tagatose 1,6-bisphosphate (R03239, EC 2.7.1.11). Catalysed by 6-phosphofructokinase 2: MUN86_03305.
Lactose => alpha-D-Glucose + D-Galactose. Lactose + H2O <=> alpha-D-Glucose + D-Galactose (R01678, EC 3.2.1.23). Catalysed by beta-galactosidase: MUN86_08180, MUN86_09130, MUN86_09135, MUN86_12260, MUN86_19705, MUN86_19715, MUN86_23625, MUN86_23925, MUN86_25750, MUN86_25830.
alpha-D-Glucose <=> alpha-D-Glucose 6-phosphate. ATP + alpha-D-Glucose <=> ADP + alpha-D-Glucose 6-phosphate (R01786, EC 2.7.1.2). Catalysed by glucokinase: MUN86_24120.
Galactan => D-Galactose. Galactan + H2O <=> D-Galactose + Galactan (R01105, EC 3.2.1.23). Catalysed by beta-galactosidase: MUN86_08180, MUN86_09130, MUN86_09135, MUN86_12260, MUN86_19705, MUN86_19715, MUN86_23625, MUN86_23925, MUN86_25750, MUN86_25830; beta-galactosidase: MUN86_19730, MUN86_22225, MUN86_23605.
alpha-D-Galactosyl-(1->3)-1D-myo-inositol <=> D-Galactose + myo-Inositol. alpha-D-Galactosyl-(1->3)-1D-myo-inositol + H2O <=> myo-Inositol + D-Galactose (R01194, EC 3.2.1.22). Catalysed by alpha-galactosidase: MUN86_15580, MUN86_25740.
Raffinose => Sucrose. Raffinose + H2O <=> D-Galactose + Sucrose (R01103, EC 3.2.1.22). Catalysed by alpha-galactosidase: MUN86_15580, MUN86_25740.
Sucrose => D-Glucose + D-Fructose. Sucrose + H2O <=> D-Fructose + D-Glucose (R00801, EC 3.2.1.20). Catalysed by alpha-glucosidase: MUN86_16530, MUN86_25775, MUN86_29800.
Melibiose => D-Galactose + D-Glucose. Melibiose + H2O <=> D-Galactose + D-Glucose (R01101, EC 3.2.1.22). Catalysed by alpha-galactosidase: MUN86_15580, MUN86_25740.
Stachyose => D-Galactose + Raffinose. Stachyose + H2O <=> Raffinose + D-Galactose (R03634, EC 3.2.1.22). Catalysed by alpha-galactosidase: MUN86_15580, MUN86_25740.
D-Gal alpha 1->6D-Gal alpha 1->6D-Glucose => Melibiose + D-Galactose. D-Gal alpha 1->6D-Gal alpha 1->6D-Glucose + H2O <=> D-Galactose + Melibiose (R05549, EC 3.2.1.22). Catalysed by alpha-galactosidase: MUN86_15580, MUN86_25740.
D-Glucose 1-phosphate <=> UDP-glucose. UTP + D-Glucose 1-phosphate <=> Diphosphate + UDP-glucose (R00289, EC 2.7.7.9). Catalysed by UTP--glucose-1-phosphate uridylyltransferase: MUN86_27050.
D-Glucose 1-phosphate <=> alpha-D-Glucose 6-phosphate (R00959, EC 5.4.2.2). Catalysed by phosphoglucomutase: MUN86_15270.
3-beta-D-Galactosyl-sn-glycerol <=> Glycerol + D-Galactose. 3-beta-D-Galactosyl-sn-glycerol + H2O <=> D-Galactose + Glycerol (R01104, EC 3.2.1.22). Catalysed by alpha-galactosidase: MUN86_15580, MUN86_25740.
Epimelibiose <=> D-Mannose + D-Galactose. Epimelibiose + H2O <=> D-Mannose + D-Galactose (R01329, EC 3.2.1.22). Catalysed by alpha-galactosidase: MUN86_15580, MUN86_25740.
Melibiitol <=> D-Sorbitol + D-Galactose. Melibiitol + H2O <=> D-Sorbitol + D-Galactose (R02926, EC 3.2.1.22). Catalysed by alpha-galactosidase: MUN86_15580, MUN86_25740.

[Compounds on the reference map, across all species]
UDP-glucose; D-Glucose; UDP-alpha-D-galactose; D-Fructose 6-phosphate; Sucrose; D-Fructose; D-Glucose 1-phosphate; Glycerone phosphate; Glycerol; D-Glyceraldehyde 3-phosphate; D-Galactose; myo-Inositol; D-Mannose; Lactose; alpha-D-Glucose; alpha-D-Galactose 1-phosphate; Raffinose; D-Glyceraldehyde; alpha-D-Glucose 6-phosphate; D-Sorbitol; D-Tagatose; D-Galactonate; alpha-D-Galactose; D-Tagatose 6-phosphate; D-Galactose 6-phosphate; N-Acetyl-D-galactosamine; 2-Dehydro-3-deoxy-D-galactonate; alpha-D-Galactosyl-(1->3)-1D-myo-inositol; 2-Dehydro-3-deoxy-6-phospho-D-galactonate; Stachyose; Galactitol; D-Galactosamine; D-Galactono-1,5-lactone; D-Galactono-1,4-lactone; UDP-alpha-D-galactofuranose; D-Tagatose 1,6-bisphosphate; Lactose 6'-phosphate; Melibiitol; Epimelibiose; 3-beta-D-Galactosyl-sn-glycerol; Melibiose; D-Gal alpha 1->6D-Gal alpha 1->6D-Glucose; Galactan; Galactitol 1-phosphate; N-Acetyl-D-galactosamine 6-phosphate; D-Galactosamine 6-phosphate

[Modules complete in this genome]
UDP-Gal biosynthesis, Gal => UDP-Gal (M00554)

[Related pathways]
Glycolysis / Gluconeogenesis; Pentose phosphate pathway; Pentose and glucuronate interconversions; Fructose and mannose metabolism; Amino sugar and nucleotide sugar metabolism
